Lipoprotein biosynthesis (signal peptide cleavage) in Paenibacillus nanensis

Class: Protein modification. Proteins placed by automatic annotation (unreviewed entries).

Other members. Genes: lspA (D3P08_26130, A0A3A1UIB3), lspA (D3P08_03950, A0A3A1VI75)
